Pathway: Selenocompound metabolism - Shewanella aestuarii
KEGG pathway saes00450
Organism: Shewanella aestuarii (Prokaryotes > Bacteria > other Gammaproteobacteria > Shewanella)
The steps and any description are KEGG's general ones. This genome's genes are matched to them by orthology.
Class: Metabolism > Metabolism of other amino acids

Reactions
L-Selenocysteine => L-Alanine + Hydrogen selenide. L-Selenocysteine + Reduced acceptor <=> Hydrogen selenide + L-Alanine + Acceptor (R03599, EC 4.4.1.16). Catalysed by cysteine desulfurase / selenocysteine lyase: HBH39_03485.
Hydrogen selenide => Selenophosphoric acid. ATP + Hydrogen selenide + H2O <=> AMP + Selenophosphoric acid + Orthophosphate (R03595, EC 2.7.9.3). Catalysed by selenide, water dikinase: selD (HBH39_00585).
Selenate => Adenylyl selenate. ATP + Selenate <=> Diphosphate + Adenylyl selenate (R04929, EC 2.7.7.4). Catalysed by sulfate adenylyltransferase subunit 1: cysN (HBH39_12020); sulfate adenylyltransferase subunit 2: cysD (HBH39_12025).
L-Selenocysteine => L-Selenocystathionine. O-Phosphorylhomoserine + L-Selenocysteine <=> L-Selenocystathionine + Orthophosphate (R04944, EC 2.5.1.48). Catalysed by cystathionine gamma-synthase: metB (HBH39_15595).
L-Selenocystathionine => Selenohomocysteine. L-Selenocystathionine + H2O <=> Selenohomocysteine + Ammonia + Pyruvate (R04941, EC 4.4.1.13). Catalysed by cysteine-S-conjugate beta-lyase: HBH39_10215.
Selenohomocysteine => L-Selenomethionine. Selenohomocysteine + 5-Methyltetrahydropteroyltri-L-glutamate <=> L-Selenomethionine + Tetrahydropteroyltri-L-glutamate (R09365, EC 2.1.1.13). Catalysed by 5-methyltetrahydrofolate--homocysteine methyltransferase: metH (HBH39_13710).
L-Selenomethionine => Methaneselenol. L-Selenomethionine + H2O <=> Methaneselenol + Ammonia + 2-Oxobutanoate (R04770, EC 4.4.1.11). Catalysed by methionine-gamma-lyase: HBH39_06160.
L-Selenomethionine => Selenomethionyl-tRNA(Met). ATP + L-Selenomethionine + tRNA(Met) <=> AMP + Diphosphate + Selenomethionyl-tRNA(Met) (R04773, EC 6.1.1.10). Catalysed by methionyl-tRNA synthetase: metG (HBH39_09725).
L-Selenocysteine => L-Selenocystathionine. O-Succinyl-L-homoserine + L-Selenocysteine <=> L-Selenocystathionine + Succinate (R04946, EC 2.5.1.48). Catalysed by cystathionine gamma-synthase: metB.
Selenite => Hydrogen selenide. Hydrogen selenide + 3 NADP+ + 3 H2O <=> Selenite + 3 NADPH + 5 H+ (R03596, EC 1.8.1.9). Catalysed by thioredoxin reductase (NADPH): trxB (HBH39_08365).
Methylselenic acid => Methaneselenol. 2 NADPH + 2 H+ + Methylselenic acid <=> 2 NADP+ + 2 H2O + Methaneselenol (R09372, EC 1.8.1.9). Catalysed by thioredoxin reductase (NADPH): trxB.
